Organism: Sorghum bicolor
Source: MapMan bin assignment (PLAZA 5.0)

Subgroup 1 (6):
LOC110432421, LOC8063836, LOC8076886, LOC8081339, LOC8081340, LOC8085114

Subgroup 2 (2):
- LOC8057231 (methyl-CpG-binding domain-containing protein 11)
- LOC8071488 (methyl-CpG-binding domain-containing protein 10)

MapMan bin: Chromatin organisation > DNA methylation > cytosine methylation reader activities
Identifier: 12.5.4
Parent bin: Chromatin organisation > DNA methylation
Child terms with annotated genes: Chromatin organisation > DNA methylation > cytosine methylation reader activities > methylation reader (MBD1-4/12) (6); Chromatin organisation > DNA methylation > cytosine methylation reader activities > methylation reader (MBD10-11) (2)
